Phosphatidylethanolamine biosynthesis in Vibrio gazogenes DSM 21264 = NBRC 103151

Class: Phospholipid metabolism. Proteins placed by automatic annotation (unreviewed entries).

Sub-pathway: phosphatidylethanolamine from CDP-diacylglycerol
Step 2 of 2: phosphatidylserine decarboxylase (EC 4.1.1.65). Genes: psd (SAMN02745781_04006, A0A1M5H5T5)
  a 1,2-diacyl-sn-glycero-3-phospho-L-serine + H(+) = a 1,2-diacyl-sn-glycero-3-phosphoethanolamine + CO2 [RHEA:20828]
